Peptidoglycan biosynthesis - Streptomyces calvus
KEGG pathway sast00550
Organism: Streptomyces calvus (Prokaryotes > Bacteria > Actinomycetota > Streptomyces)
Projected from a reference pathway through KEGG orthologs, so not all of it need apply to this organism.
Class: Metabolism > Glycan biosynthesis and metabolism

Peptidoglycan is a macromolecule made of long aminosugar strands cross-linked by short peptides. It forms the cell wall in bacteria surrounding the cytoplasmic membrane. The glycan strands are typically comprised of repeating N-acetylglucosamine (GlcNAc) and N-acetylmuramic acid (MurNAc) disaccharides. Each MurNAc is linked to a peptide of three to five amino acid residues. Disaccharide subunits are first assembled on the cytoplasmic side of the bacterial membrane on a polyisoprenoid anchor (lipid I and II). Polymerization of disaccharide subunits by transglycosylases and cross-linking of glycan strands by transpeptidases occur on the other side of the membrane. Bacterial cell wall biosynthesis inhibitors form a major class of antibiotics.

## Reactions
- UDP-N-acetyl-alpha-D-glucosamine => UDP-N-acetyl-3-(1-carboxyvinyl)-D-glucosamine. Phosphoenolpyruvate + UDP-N-acetyl-alpha-D-glucosamine <=> UDP-N-acetyl-3-(1-carboxyvinyl)-D-glucosamine + Orthophosphate (R00660, EC 2.5.1.7). Catalysed by UDP-N-acetylglucosamine 1-carboxyvinyltransferase: CD934_06615, murA (CD934_20630).
- UDP-N-acetyl-3-(1-carboxyvinyl)-D-glucosamine => UDP-N-acetylmuramate. UDP-N-acetylmuramate + NAD+ <=> UDP-N-acetyl-3-(1-carboxyvinyl)-D-glucosamine + NADH + H+ (R03191, EC 1.3.1.98). Catalysed by UDP-N-acetylmuramate dehydrogenase: CD934_18400.
- UDP-N-acetylmuramate => UDP-N-acetylmuramoyl-L-alanine. ATP + UDP-N-acetylmuramate + L-Alanine <=> ADP + Orthophosphate + UDP-N-acetylmuramoyl-L-alanine (R03193, EC 6.3.2.8). Catalysed by UDP-N-acetylmuramate--alanine ligase: CD934_06215.
- UDP-N-acetylmuramoyl-L-alanine => UDP-N-acetylmuramoyl-L-alanyl-D-glutamate. ATP + UDP-N-acetylmuramoyl-L-alanine + D-Glutamate <=> ADP + Orthophosphate + UDP-N-acetylmuramoyl-L-alanyl-D-glutamate (R02783, EC 6.3.2.9). Catalysed by UDP-N-acetylmuramoylalanine--D-glutamate ligase: CD934_25085.
- UDP-N-acetylmuramoyl-L-alanyl-gamma-D-glutamyl-L-lysine + D-Alanyl-D-alanine => UDPMurNAc(oyl-L-Ala-D-gamma-Glu-L-Lys-D-Ala-D-Ala). ATP + UDP-N-acetylmuramoyl-L-alanyl-gamma-D-glutamyl-L-lysine + D-Alanyl-D-alanine <=> ADP + Orthophosphate + UDPMurNAc(oyl-L-Ala-D-gamma-Glu-L-Lys-D-Ala-D-Ala) (R04573, EC 6.3.2.10). Catalysed by UDP-N-acetylmuramoyl-tripeptide--D-alanyl-D-alanine ligase: CD934_25075.
- UDPMurNAc(oyl-L-Ala-D-gamma-Glu-L-Lys-D-Ala-D-Ala) + di-trans,poly-cis-Undecaprenyl phosphate => MurAc(oyl-L-Ala-D-gamma-Glu-L-Lys-D-Ala-D-Ala)-diphospho-undecaprenol. UDPMurNAc(oyl-L-Ala-D-gamma-Glu-L-Lys-D-Ala-D-Ala) + di-trans,poly-cis-Undecaprenyl phosphate <=> UMP + MurAc(oyl-L-Ala-D-gamma-Glu-L-Lys-D-Ala-D-Ala)-diphospho-undecaprenol (R05629, EC 2.7.8.13). Catalysed by phospho-N-acetylmuramoyl-pentapeptide-transferase: CD934_25080.
- MurAc(oyl-L-Ala-D-gamma-Glu-L-Lys-D-Ala-D-Ala)-diphospho-undecaprenol => Undecaprenyl-diphospho-N-acetylmuramoyl-(N-acetylglucosamine)-L-alanyl-gamma-D-glutamyl-L-lysyl-D-alanyl-D-alanine. MurAc(oyl-L-Ala-D-gamma-Glu-L-Lys-D-Ala-D-Ala)-diphospho-undecaprenol + UDP-N-acetyl-alpha-D-glucosamine <=> Undecaprenyl-diphospho-N-acetylmuramoyl-(N-acetylglucosamine)-L-alanyl-gamma-D-glutamyl-L-lysyl-D-alanyl-D-alanine + UDP (R05662, EC 2.4.1.227). Catalysed by UDP-N-acetylglucosamine--N-acetylmuramyl-(pentapeptide) pyrophosphoryl-undecaprenol N-acetylglucosamine transferase: murG (CD934_25095).
- Undecaprenyl-diphospho-N-acetylmuramoyl-(N-acetylglucosamine)-L-alanyl-gamma-D-glutamyl-L-lysyl-D-alanyl-D-alanine => Undecaprenyl-diphospho-N-acetylmuramoyl-(N-acetylglucosamine)-L-alanyl-D-isoglutaminyl-L-lysyl-D-alanyl-D-alanine. ATP + Undecaprenyl-diphospho-N-acetylmuramoyl-(N-acetylglucosamine)-L-alanyl-gamma-D-glutamyl-L-lysyl-D-alanyl-D-alanine + Ammonia <=> ADP + Orthophosphate + Undecaprenyl-diphospho-N-acetylmuramoyl-(N-acetylglucosamine)-L-alanyl-D-isoglutaminyl-L-lysyl-D-alanyl-D-alanine (R05030, EC 6.3.5.13). Catalysed by lipid II isoglutaminyl synthase (glutamine-hydrolysing): CD934_29640; lipid II isoglutaminyl synthase (glutamine-hydrolysing): CD934_29645.
- UDP-N-acetylmuramoyl-L-alanyl-D-glutamate => UDP-N-acetylmuramoyl-L-alanyl-gamma-D-glutamyl-meso-2,6-diaminopimelate. ATP + UDP-N-acetylmuramoyl-L-alanyl-D-glutamate + meso-2,6-Diaminoheptanedioate <=> ADP + Orthophosphate + UDP-N-acetylmuramoyl-L-alanyl-gamma-D-glutamyl-meso-2,6-diaminopimelate (R02788, EC 6.3.2.13). Catalysed by UDP-N-acetylmuramoyl-L-alanyl-D-glutamate--2,6-diaminopimelate ligase: CD934_25070.
- UDP-N-acetylmuramoyl-L-alanyl-gamma-D-glutamyl-meso-2,6-diaminopimelate + D-Alanyl-D-alanine => UDP-N-acetylmuramoyl-L-alanyl-D-glutamyl-6-carboxy-L-lysyl-D-alanyl-D-alanine. ATP + UDP-N-acetylmuramoyl-L-alanyl-gamma-D-glutamyl-meso-2,6-diaminopimelate + D-Alanyl-D-alanine <=> ADP + Orthophosphate + UDP-N-acetylmuramoyl-L-alanyl-D-glutamyl-6-carboxy-L-lysyl-D-alanyl-D-alanine (R04617, EC 6.3.2.10). Catalysed by UDP-N-acetylmuramoyl-tripeptide--D-alanyl-D-alanine ligase: CD934_25075.
- UDP-N-acetylmuramoyl-L-alanyl-D-glutamyl-6-carboxy-L-lysyl-D-alanyl-D-alanine + di-trans,poly-cis-Undecaprenyl phosphate => Undecaprenyl-diphospho-N-acetylmuramoyl-L-alanyl-D-glutamyl-meso-2,6-diaminopimeloyl-D-alanyl-D-alanine. UDP-N-acetylmuramoyl-L-alanyl-D-glutamyl-6-carboxy-L-lysyl-D-alanyl-D-alanine + di-trans,poly-cis-Undecaprenyl phosphate <=> UMP + Undecaprenyl-diphospho-N-acetylmuramoyl-L-alanyl-D-glutamyl-meso-2,6-diaminopimeloyl-D-alanyl-D-alanine (R05630, EC 2.7.8.13). Catalysed by phospho-N-acetylmuramoyl-pentapeptide-transferase: CD934_25080.
- Undecaprenyl-diphospho-N-acetylmuramoyl-L-alanyl-D-glutamyl-meso-2,6-diaminopimeloyl-D-alanyl-D-alanine => Undecaprenyl-diphospho-N-acetylmuramoyl-(N-acetylglucosamine)-L-alanyl-D-glutamyl-meso-2,6-diaminopimeloyl-D-alanyl-D-alanine. Undecaprenyl-diphospho-N-acetylmuramoyl-L-alanyl-D-glutamyl-meso-2,6-diaminopimeloyl-D-alanyl-D-alanine + UDP-N-acetyl-alpha-D-glucosamine <=> Undecaprenyl-diphospho-N-acetylmuramoyl-(N-acetylglucosamine)-L-alanyl-D-glutamyl-meso-2,6-diaminopimeloyl-D-alanyl-D-alanine + UDP (R05032, EC 2.4.1.227). Catalysed by UDP-N-acetylglucosamine--N-acetylmuramyl-(pentapeptide) pyrophosphoryl-undecaprenol N-acetylglucosamine transferase: murG.
- UDP-N-acetyl-3-(1-carboxyvinyl)-D-glucosamine => UDP-N-acetylmuramate. UDP-N-acetylmuramate + NADP+ <=> UDP-N-acetyl-3-(1-carboxyvinyl)-D-glucosamine + NADPH + H+ (R03192, EC 1.3.1.98). Catalysed by UDP-N-acetylmuramate dehydrogenase: CD934_18400.
- trans,trans-Farnesyl diphosphate => di-trans,poly-cis-Undecaprenyl diphosphate. trans,trans-Farnesyl diphosphate + 8 Isopentenyl diphosphate <=> di-trans,poly-cis-Undecaprenyl diphosphate + 8 Diphosphate (R06447, EC 2.5.1.31). Catalysed by undecaprenyl diphosphate synthase: CD934_22740.
- di-trans,poly-cis-Undecaprenyl diphosphate => di-trans,poly-cis-Undecaprenyl phosphate. di-trans,poly-cis-Undecaprenyl diphosphate + H2O <=> di-trans,poly-cis-Undecaprenyl phosphate + Orthophosphate (R05627, EC 3.6.1.27). Catalysed by undecaprenyl-diphosphatase: CD934_29150; undecaprenyl-diphosphatase: CD934_14010.

## Other genes on the map
- CD934_09190: D-alanine--D-alanine ligase
- CD934_11545: penicillin-binding protein [K05366; EC 2.4.99.28, 3.4.16.4]
- CD934_10440: cell division protein FtsW [K03588; EC 2.4.99.28]
- CD934_15275: cell division protein FtsW [K03588; EC 2.4.99.28]
- ftsW (CD934_25090): putative lipid II flippase FtsW [K03588; EC 2.4.99.28]
- CD934_22265: rod shape-determining protein RodA [K05837; EC 2.4.99.28]
- CD934_25065: cell division protein [K03587; EC 3.4.16.4]
- CD934_10445: penicillin-binding protein [K05364]
- CD934_15270: penicillin-binding protein [K05364]
- CD934_26265: penicillin-binding protein [K05364]
- CD934_02650: D-alanyl-D-alanine carboxypeptidase [K07258; EC 3.4.16.4]
- CD934_12485: D-alanyl-D-alanine carboxypeptidase [K07258; EC 3.4.16.4]
- CD934_15470: D-alanyl-D-alanine carboxypeptidase [K07258; EC 3.4.16.4]
- CD934_19110: D-alanyl-D-alanine carboxypeptidase [K07258; EC 3.4.16.4]
- dacB (CD934_16875): D-alanyl-D-alanine carboxypeptidase/D-alanyl-D-alanine-endopeptidase [K07259; EC 3.4.16.4, 3.4.21.-]
